Protein lipoylation via endogenous pathway in Sphingobacterium paramultivorum

Class: Protein modification. Proteins placed by automatic annotation (unreviewed entries).

Sub-pathway: protein N(6)-(lipoyl)lysine from octanoyl-[acyl-carrier-protein]
Step 1 of 2: lipoyl(octanoyl) transferase (EC 2.3.1.181). Genes: lipB (HS960_22060, A0A7G5E851)
  octanoyl-[ACP] + L-lysyl-[protein] = N(6)-octanoyl-L-lysyl-[protein] + holo-[ACP] + H(+) [RHEA:17665]
Step 2 of 2: lipoyl synthase (EC 2.8.1.8). Genes: lipA (HS960_17770, A0A7G5E5W4)
  [[Fe-S] cluster scaffold protein carrying a second [4Fe-4S](2+) cluster] + N(6)-octanoyl-L-lysyl-[protein] + 2 oxidized [2Fe-2S]-[ferredoxin] + 2 S-adenosyl-L-methionine + 4 H(+) = [[Fe-S] cluster scaffold protein] + N(6)-[(R)-dihydrolipoyl]-L-lysyl-[protein] + 4 Fe(3+) + 2 hydrogen sulfide + 2 5'-deoxyadenosine + 2 L-methionine + 2 reduced [2Fe-2S]-[ferredoxin] [RHEA:16585]
